LOC105180250 targets
Sesamum indicum, PlantRegMap

Product: transcription factor BIM2-like
Method: promoter scan with the factor's binding motif, no further support

Genes with the motif in their promoter (809):
LOC105155348, LOC105155384, LOC105155428, LOC105155501, LOC105155570, LOC105155584, LOC105155610, LOC105155650, LOC105155762, LOC105155802, LOC105155824, LOC105155919, LOC105155999, LOC105156041, LOC105156062, LOC105156177, LOC105156259, LOC105156295, LOC105156328, LOC105156342, LOC105156356, LOC105156382, LOC105156386, LOC105156393, LOC105156399,
LOC105156490, LOC105156575, LOC105156638, LOC105156647, LOC105156720, LOC105156725, LOC105156796, LOC105156800, LOC105156835, LOC105156840, LOC105156852, LOC105156873, LOC105156921, LOC105156929, LOC105156947, LOC105157041, LOC105157133, LOC105157135, LOC105157429, LOC105157437, LOC105157462, LOC105157581, LOC105157592, LOC105157595, LOC105157602,
LOC105157643, LOC105157694, LOC105157697, LOC105157698, LOC105157710, LOC105157730, LOC105157736, LOC105157751, LOC105157853, LOC105157877, LOC105157884, LOC105157928, LOC105157929, LOC105157986, LOC105158041, LOC105158080, LOC105158086, LOC105158107, LOC105158110, LOC105158132, LOC105158196, LOC105158208, LOC105158228, LOC105158274, LOC105158281,
LOC105158293, LOC105158306, LOC105158318, LOC105158381, LOC105158443, LOC105158536, LOC105158539, LOC105158544, LOC105158547, LOC105158549, LOC105158559, LOC105158681, LOC105158682, LOC105158692, LOC105158850, LOC105158877, LOC105158880, LOC105158894, LOC105158926, LOC105158927, LOC105159001, LOC105159010, LOC105159012, LOC105159041, LOC105159052,
LOC105159081, LOC105159090, LOC105159114, LOC105159136, LOC105159172, LOC105159219, LOC105159241, LOC105159273, LOC105159288, LOC105159308, LOC105159352, LOC105159399, LOC105159401, LOC105159439, LOC105159530, LOC105159630, LOC105159643, LOC105159647, LOC105159688, LOC105159689, LOC105159696, LOC105159793, LOC105159801, LOC105159834, LOC105159836,
LOC105159920, LOC105159927, LOC105159966, LOC105160024, LOC105160210, LOC105160221, LOC105160305, LOC105160351, LOC105160373, LOC105160376, LOC105160381, LOC105160400, LOC105160401, LOC105160404, LOC105160411, LOC105160453, LOC105160474, LOC105160480, LOC105160577, LOC105160621, LOC105160673, LOC105160678, LOC105160783, LOC105160786, LOC105160787,
LOC105160815, LOC105160831, LOC105160885, LOC105160909, LOC105160922, LOC105160941, LOC105160949, LOC105160990, LOC105161013, LOC105161026, LOC105161034, LOC105161042, LOC105161053, LOC105161116, LOC105161118, LOC105161127, LOC105161128, LOC105161178, LOC105161226, LOC105161229, LOC105161255, LOC105161279, LOC105161334, LOC105161364, LOC105161366,
LOC105161397, LOC105161407, LOC105161428, LOC105161449, LOC105161479, LOC105161490, LOC105161514, LOC105161523, LOC105161564, LOC105161586, LOC105161593, LOC105161618, LOC105161642, LOC105161645, LOC105161712, LOC105161829, LOC105161849, LOC105161868, LOC105161883, LOC105161896, LOC105161966, LOC105161977, LOC105161984, LOC105162026, LOC105162031,
LOC105162155, LOC105162185, LOC105162200, LOC105162288, LOC105162390, LOC105162431, LOC105162436, LOC105162444, LOC105162449, LOC105162495, LOC105162496, LOC105162497, LOC105162503, LOC105162605, LOC105162628, LOC105162759, LOC105162770, LOC105162809, LOC105162812, LOC105162820, LOC105162836, LOC105162909, LOC105162931, LOC105163038, LOC105163061,
LOC105163062, LOC105163070, LOC105163094, LOC105163100, LOC105163123, LOC105163137, LOC105163139, LOC105163186, LOC105163217, LOC105163236, LOC105163272, LOC105163274, LOC105163305, LOC105163347, LOC105163360, LOC105163364, LOC105163366, LOC105163370, LOC105163469, LOC105163492, LOC105163506, LOC105163532, LOC105163552, LOC105163575, LOC105163629,
LOC105163633, LOC105163697, LOC105163771, LOC105163806, LOC105163899, LOC105163996, LOC105164003, LOC105164064, LOC105164119, LOC105164163, LOC105164165, LOC105164190, LOC105164314, LOC105164316, LOC105164355, LOC105164383, LOC105164386, LOC105164450, LOC105164453, LOC105164460, LOC105164493, LOC105164527, LOC105164536, LOC105164545, LOC105164610,
LOC105164616, LOC105164623, LOC105164634, LOC105164708, LOC105164735, LOC105164765, LOC105164793, LOC105164921, LOC105164983, LOC105165011, LOC105165149, LOC105165179, LOC105165207, LOC105165222, LOC105165223, LOC105165238, LOC105165245, LOC105165265, LOC105165292, LOC105165312, LOC105165357, LOC105165369, LOC105165370, LOC105165371, LOC105165404,
LOC105165459, LOC105165487, LOC105165513, LOC105165526, LOC105165528, LOC105165560, LOC105165640, LOC105165692, LOC105165696, LOC105165704, LOC105165715, LOC105165804, LOC105165876, LOC105165877, LOC105165976, LOC105166029, LOC105166079, LOC105166095, LOC105166113, LOC105166118, LOC105166151, LOC105166192, LOC105166204, LOC105166227, LOC105166233,
LOC105166242, LOC105166329, LOC105166340, LOC105166349, LOC105166360, LOC105166391, LOC105166430, LOC105166439, LOC105166459, LOC105166502, LOC105166505, LOC105166517, LOC105166520, LOC105166695, LOC105166696, LOC105166709, LOC105166764, LOC105166968, LOC105166971, LOC105166976, LOC105166979, LOC105167011, LOC105167013, LOC105167036, LOC105167074,
LOC105167102, LOC105167139, LOC105167165, LOC105167203, LOC105167234, LOC105167274, LOC105167344, LOC105167359, LOC105167360, LOC105167367, LOC105167379, LOC105167395, LOC105167415, LOC105167419, LOC105167422, LOC105167575, LOC105167630, LOC105167640, LOC105167641, LOC105167654, LOC105167677, LOC105167684, LOC105167705, LOC105167713, LOC105167748,
LOC105167763, LOC105167774, LOC105167812, LOC105167836, LOC105167906, LOC105167935, LOC105168008, LOC105168022, LOC105168036, LOC105168085, LOC105168102, LOC105168116, LOC105168160, LOC105168161, LOC105168174, LOC105168175, LOC105168180, LOC105168184, LOC105168260, LOC105168268, LOC105168310, LOC105168415, LOC105168478, LOC105168513, LOC105168539,
LOC105168560, LOC105168645, LOC105168716, LOC105168753, LOC105168780, LOC105168800, LOC105168821, LOC105168859, LOC105168860, LOC105168923, LOC105169003, LOC105169018, LOC105169033, LOC105169064, LOC105169071, LOC105169103, LOC105169104, LOC105169120, LOC105169146, LOC105169161, LOC105169182, LOC105169205, LOC105169225, LOC105169239, LOC105169267,
LOC105169313, LOC105169344, LOC105169361, LOC105169363, LOC105169432, LOC105169477, LOC105169505, LOC105169521, LOC105169592, LOC105169596, LOC105169598, LOC105169683, LOC105169702, LOC105169721, LOC105169753, LOC105169794, LOC105169814, LOC105169816, LOC105169823, LOC105169839, LOC105169895, LOC105169896, LOC105169902, LOC105169912, LOC105169990,
LOC105169998, LOC105170043, LOC105170065, LOC105170116, LOC105170184, LOC105170264, LOC105170280, LOC105170422, LOC105170425, LOC105170449, LOC105170455, LOC105170466, LOC105170477, LOC105170500, LOC105170552, LOC105170590, LOC105170598, LOC105170701, LOC105170708, LOC105170766, LOC105170803, LOC105170808, LOC105170850, LOC105170948, LOC105170995,
LOC105171114, LOC105171173, LOC105171195, LOC105171199, LOC105171388, LOC105171389, LOC105171439, LOC105171475, LOC105171506, LOC105171616, LOC105171684, LOC105171768, LOC105171796, LOC105171816, LOC105171851, LOC105171880, LOC105171908, LOC105171916, LOC105171982, LOC105172003, LOC105172080, LOC105172192, LOC105172193, LOC105172224, LOC105172255,
LOC105172280, LOC105172288, LOC105172302, LOC105172304, LOC105172306, LOC105172441, LOC105172461, LOC105172467, LOC105172502, LOC105172560, LOC105172575, LOC105172584, LOC105172604, LOC105172618, LOC105172621, LOC105172625, LOC105172636, LOC105172645, LOC105172751, LOC105172769, LOC105172827, LOC105172866, LOC105172869, LOC105172894, LOC105172903,
LOC105172904, LOC105172917, LOC105172929, LOC105172934, LOC105172954, LOC105172955, LOC105172996, LOC105172999, LOC105173034, LOC105173039, LOC105173054, LOC105173123, LOC105173152, LOC105173159, LOC105173190, LOC105173207, LOC105173242, LOC105173287, LOC105173295, LOC105173322, LOC105173341, LOC105173370, LOC105173380, LOC105173398, LOC105173427,
LOC105173459, LOC105173472, LOC105173530, LOC105173569, LOC105173570, LOC105173579, LOC105173597, LOC105173702, LOC105173759, LOC105173766, LOC105173786, LOC105173789, LOC105173873, LOC105173900, LOC105173908, LOC105173941, LOC105173980, LOC105174053, LOC105174073, LOC105174100, LOC105174139, LOC105174207, LOC105174209, LOC105174216, LOC105174309,
LOC105174332, LOC105174336, LOC105174343, LOC105174364, LOC105174383, LOC105174392, LOC105174406, LOC105174410, LOC105174495, LOC105174597, LOC105174603, LOC105174654, LOC105174730, LOC105174752, LOC105174756, LOC105174761, LOC105174769, LOC105174780, LOC105174806, LOC105174847, LOC105174862, LOC105174863, LOC105174864, LOC105174882, LOC105174887,
LOC105174915, LOC105174962, LOC105174977, LOC105175017, LOC105175028, LOC105175032, LOC105175059, LOC105175071, LOC105175113, LOC105175120, LOC105175152, LOC105175182, LOC105175184, LOC105175190, LOC105175200, LOC105175212, LOC105175221, LOC105175279, LOC105175298, LOC105175333, LOC105175346, LOC105175355, LOC105175381, LOC105175393, LOC105175404,
LOC105175447, LOC105175453, LOC105175489, LOC105175552, LOC105175555, LOC105175640, LOC105175654, LOC105175666, LOC105175671, LOC105175690, LOC105175711, LOC105175809, LOC105175897, LOC105176012, LOC105176019, LOC105176031, LOC105176054, LOC105176069, LOC105176104, LOC105176124, LOC105176211, LOC105176215, LOC105176277, LOC105176294, LOC105176307,
LOC105176322, LOC105176358, LOC105176482, LOC105176495, LOC105176574, LOC105176599, LOC105176646, LOC105176693, LOC105176718, LOC105176724, LOC105176799, LOC105176814, LOC105176864, LOC105176877, LOC105176918, LOC105176981, LOC105177000, LOC105177008, LOC105177027, LOC105177040, LOC105177092, LOC105177106, LOC105177108, LOC105177124, LOC105177129,
LOC105177131, LOC105177133, LOC105177151, LOC105177158, LOC105177186, LOC105177215, LOC105177232, LOC105177243, LOC105177315, LOC105177322, LOC105177324, LOC105177330, LOC105177366, LOC105177368, LOC105177390, LOC105177413, LOC105177439, LOC105177440, LOC105177543, LOC105177565, LOC105177577, LOC105177597, LOC105177604, LOC105177614, LOC105177692,
LOC105177713, LOC105177717, LOC105177794, LOC105177795, LOC105177800, LOC105177803, LOC105177826, LOC105177865, LOC105177867, LOC105177879, LOC105177895, LOC105177921, LOC105177940, LOC105177966, LOC105178031, LOC105178036, LOC105178060, LOC105178082, LOC105178102, LOC105178116, LOC105178175, LOC105178183, LOC105178229, LOC105178309, LOC105178312,
LOC105178350, LOC105178378, LOC105178404, LOC105178424, LOC105178453, LOC105178482, LOC105178498, LOC105178513, LOC105178523, LOC105178538, LOC105178557, LOC105178571, LOC105178599, LOC105178615, LOC105178617, LOC105178641, LOC105178652, LOC105178703, LOC105178750, LOC105178761, LOC105178768, LOC105178777, LOC105178800, LOC105178809, LOC105178815,
LOC105178821, LOC105178857, LOC105178873, LOC105178903, LOC105178906, LOC105178988, LOC105179002, LOC105179013, LOC105179023, LOC105179059, LOC105179116, LOC105179120, LOC105179128, LOC105179131, LOC105179312, LOC105179348, LOC105179350, LOC105179359, LOC105179362, LOC105179370, LOC105179412, LOC105179514, LOC105179529, LOC105179565, LOC105179603,
LOC105179612, LOC105179690, LOC105179696, LOC105179708, LOC105179740, LOC105179819, LOC105179824, LOC105179861, LOC105179865, LOC105179896, LOC105179934, LOC105179935, LOC105179967, LOC105179992, LOC105180044, LOC105180125, LOC105180179, LOC105180224, LOC105180225, LOC105180265, LOC105180277, LOC105180284, TRNAD-GUC, TRNAK-CUU, TRNAN-GUU,
TRNAP-UGG, TRNAQ-CUG, TRNAR-CCU, TRNAR-UCG, TRNAR-UCU, TRNAS-AGA, TRNAS-UGA, TRNAV-UAC, TRNAY-GUA
